Lipopolysaccharide biosynthesis in Zophobihabitans entericus

Class: Bacterial outer membrane biogenesis. Proteins placed by automatic annotation (unreviewed entries).

Member: 3-deoxy-8-phosphooctulonate synthase (EC 2.5.1.55). Genes: kdsA (IPMB12_10645, A0A6G9IEI2)
  D-arabinose 5-phosphate + phosphoenolpyruvate + H2O = 3-deoxy-alpha-D-manno-2-octulosonate-8-phosphate + phosphate [RHEA:14053]
Member: Kdo2-lipid IVA acyltransferase (EC 2.3.1.241). Genes: lpxL (IPMB12_08245, A0A6G9ICX6), lpxL (IPMB12_11710, A0A6G9IEP4)
  an alpha-Kdo-(2->4)-alpha-Kdo-(2->6)-lipid IVA + a fatty acyl-[ACP] = an alpha-Kdo-(2->4)-alpha-Kdo-(2->6)-(acyl)-lipid IVA + holo-[ACP] [RHEA:69396]
Member: acyl-Kdo2-lipid IVA acyltransferase (EC 2.3.1.243). Genes: lpxM (IPMB12_04995, A0A6G9IB78)
  an alpha-Kdo-(2->4)-alpha-Kdo-(2->6)-(acyl)-lipid IVA + a fatty acyl-[ACP] = an alpha-Kdo-(2->4)-alpha-Kdo-(2->6)-lipid A + holo-[ACP] [RHEA:69400]
